MapMan bin: RNA biosynthesis > RNA polymerase III-dependent transcription > TFIIIc transcription factor complex > component TFC4/Tau131
Species: Zea mays
Database: MapMan bin assignment (MapMan store resource 537)
Identifier: 15.4.4.4
Parent bin: RNA biosynthesis > RNA polymerase III-dependent transcription > TFIIIc transcription factor complex

Genes assigned to this bin (1):
- LOC103652996 (general transcription factor 3C polypeptide 3)
